Organism: Agromyces aureus AR33, genome GCF_001660485.1 (Actinomycetota); 2 of 2 orthologous groups of one pathway present.

- AceA, Isocitrate lyase (COG2224; EC 4.1.3.1): ATC03_RS03080 (WP_067872967.1, 444 aa)
  D-threo-isocitrate = glyoxylate + succinate
- AceB, Malate synthase (COG2225; EC 2.3.3.9): ATC03_RS03085 (WP_227820218.1, 570 aa), ATC03_RS05260 (WP_084003304.1, 555 aa)
  glyoxylate + acetyl-CoA + H2O = (S)-malate + CoA + H(+)

Pathway or system: TCA cycle, glyoxylate bypass.
